Chorismate biosynthesis in Anaerobium acetethylicum

Class: Metabolic intermediate biosynthesis. Proteins placed by automatic annotation (unreviewed entries).

Sub-pathway: chorismate from D-erythrose 4-phosphate and phosphoenolpyruvate
Step 1 of 7: 3-deoxy-7-phosphoheptulonate synthase (EC 2.5.1.54). Genes: SAMN05421730_1001399 (A0A1D3TPD3)
  D-erythrose 4-phosphate + phosphoenolpyruvate + H2O = 7-phospho-2-dehydro-3-deoxy-D-arabino-heptonate + phosphate [RHEA:14717]
Step 2 of 7: 3-dehydroquinate synthase (EC 4.2.3.4). Genes: aroB (SAMN05421730_1001247, A0A1D3TNV2)
  7-phospho-2-dehydro-3-deoxy-D-arabino-heptonate = 3-dehydroquinate + phosphate [RHEA:21968]
Step 3 of 7: 3-dehydroquinate dehydratase (EC 4.2.1.10). Genes: aroQ (SAMN05421730_101648, A0A1D3TVC5)
  3-dehydroquinate = 3-dehydroshikimate + H2O [RHEA:21096]
Step 4 of 7: shikimate dehydrogenase (NADP(+)) (EC 1.1.1.25). Genes: aroE (SAMN05421730_101646, A0A1D3TVA9)
  shikimate + NADP(+) = 3-dehydroshikimate + NADPH + H(+) [RHEA:17737]
Step 5 of 7: shikimate kinase (EC 2.7.1.71). Genes: aroK (SAMN05421730_101647, A0A1D3TVB0), aroK (SAMN05421730_104011, A0A1D3TYA9)
  shikimate + ATP = 3-phosphoshikimate + ADP + H(+) [RHEA:13121]
Step 6 of 7: 3-phosphoshikimate 1-carboxyvinyltransferase (EC 2.5.1.19). Genes: aroA (SAMN05421730_1001440, A0A1D3TPH7)
  3-phosphoshikimate + phosphoenolpyruvate = 5-O-(1-carboxyvinyl)-3-phosphoshikimate + phosphate [RHEA:21256]
Step 7 of 7: chorismate synthase (EC 4.2.3.5). Genes: aroC (SAMN05421730_1001375, A0A1D3TP71)
  5-O-(1-carboxyvinyl)-3-phosphoshikimate = chorismate + phosphate [RHEA:21020]
